Pathway: Ribosome biogenesis in eukaryotes - Humibacter ginsenosidimutans
KEGG pathway huw03008
Organism: Humibacter ginsenosidimutans (Prokaryotes > Bacteria > Actinomycetota > Humibacter)
Genes are placed on KEGG's reference pathway by orthology. The organism may not use every step.
Only part of this genome's gene assignments is listed here.
Class: Genetic Information Processing > Translation

## Genes
- FPZ11_04330: ribonuclease III [K03685; EC 3.1.26.3]
- FPZ11_06500: serine/threonine protein kinase [K07178; EC 2.7.11.1]
